Ectoine biosynthesis in Actinomadura litoris

Class: Amine and polyamine biosynthesis. Proteins placed by automatic annotation (unreviewed entries).

Sub-pathway: L-ectoine from L-aspartate 4-semialdehyde
Step 1 of 3: diaminobutyrate--2-oxoglutarate transaminase (EC 2.6.1.76). Genes: ectB (GNZ18_21910, A0A7K1L471)
  L-2,4-diaminobutanoate + 2-oxoglutarate = L-aspartate 4-semialdehyde + L-glutamate [RHEA:11160]
Step 2 of 3: diaminobutyrate acetyltransferase (EC 2.3.1.178). Genes: ectA (GNZ18_21905, A0A7K1L4N1)
  L-2,4-diaminobutanoate + acetyl-CoA = (2S)-4-acetamido-2-aminobutanoate + CoA + H(+) [RHEA:16901]
Step 3 of 3: ectoine synthase (EC 4.2.1.108). Genes: ectC (GNZ18_21915, A0A7K1L4Q9)
  (2S)-4-acetamido-2-aminobutanoate = L-ectoine + H2O [RHEA:17281]
